RNA biosynthesis > DNA-dependent RNA polymerase (Pol) complexes
Davidia involucrata, MapMan bin assignment (PLAZA 5.0)

Identifier: 15.1
Parent bin: RNA biosynthesis
Child terms with annotated genes: RNA biosynthesis > DNA-dependent RNA polymerase (Pol) complexes > Pol I catalytic components (2); RNA biosynthesis > DNA-dependent RNA polymerase (Pol) complexes > Pol II catalytic components (5); RNA biosynthesis > DNA-dependent RNA polymerase (Pol) complexes > Pol III catalytic components (2); RNA biosynthesis > DNA-dependent RNA polymerase (Pol) complexes > Pol IV catalytic components (4); RNA biosynthesis > DNA-dependent RNA polymerase (Pol) complexes > Pol V catalytic components (3); RNA biosynthesis > DNA-dependent RNA polymerase (Pol) complexes > Pol I-V shared regulatory components (27)

RNA biosynthesis > DNA-dependent RNA polymerase (Pol) complexes > Pol I catalytic components (2):
Dinv32011 Dinv36249

RNA biosynthesis > DNA-dependent RNA polymerase (Pol) complexes > Pol II catalytic components (5):
- Dinv39555
- Dinv07557
- Dinv26418
- Dinv31892
- Dinv40146

RNA biosynthesis > DNA-dependent RNA polymerase (Pol) complexes > Pol III catalytic components (2):
Dinv01617, Dinv27602

RNA biosynthesis > DNA-dependent RNA polymerase (Pol) complexes > Pol IV catalytic components (4):
- Dinv03974
- Dinv37697
- Dinv39017
- Dinv40966

RNA biosynthesis > DNA-dependent RNA polymerase (Pol) complexes > Pol V catalytic components (3):
- Dinv22035
- Dinv40966
- Dinv03974

RNA biosynthesis > DNA-dependent RNA polymerase (Pol) complexes > Pol I-V shared regulatory components (27):
Dinv06204 Dinv07137 Dinv08499 Dinv09257 Dinv09281 Dinv09344 Dinv09469 Dinv12651 Dinv15193 Dinv15751 Dinv17058 Dinv19174 Dinv28474 Dinv29916 Dinv34318 Dinv35185 Dinv36671 Dinv41638 Dinv42183 Dinv42686 Dinv43002 Dinv43095 Dinv43429 Dinv43978 Dinv44171
Dinv44302 Dinv44630
